Nucleotide Salvage Pathway in Mycoplasma primatum ATCC 25948
Subsystem of EMBL GEMs Mycoplasma primatum ATCC 25948, a genome-scale metabolic model of Mycoplasma primatum ATCC 25948. It holds 59 reactions and 18 genes.
The model file names no subsystems; reactions are grouped by the subsystem or pathway that their identifiers have in BiGG, VMH, KEGG or MetaCyc, so a group may be only a fragment of its pathway.

1. Adenylate kinase, EC 2.7.4.3
   AMP + ATP <=> 2 ADP  (cytosol)
   Genes: WP_051622804.1

2. Adentylate kinase (ITP)
   AMP + ITP <=> ADP + IDP  (cytosol)

3. CMP nucleosidase, EC 3.2.2.10
   CMP + H2O => Cytosine + Alpha-D-Ribose 5-phosphate  (cytosol)

4. Cytidylate kinase (CMP), EC 2.7.4.25
   ATP + CMP <=> ADP + CDP  (cytosol)
   Genes: WP_029513290.1 or WP_029513468.1

5. Ribonucleoside-diphosphate reductase (CDP), EC 1.17.4.1
   CDP + Reduced thioredoxin => DCDP + H2O + Oxidized thioredoxin  (cytosol)
   Genes: WP_029513678.1

6. Cytidylate kinase (dCMP), EC 2.7.4.25
   ATP + DCMP <=> ADP + DCDP  (cytosol)
   Genes: WP_029513290.1 or WP_029513468.1

7. Deoxyadenylate kinase, EC 2.7.4.3
   ATP + DAMP <=> ADP + DADP  (cytosol)
   Genes: WP_051622804.1

8. Deoxyguanylate kinase (dGMP:ATP), EC 2.7.4.8
   ATP + DGMP <=> ADP + DGDP  (cytosol)
   Genes: WP_029513376.1

9. Inosine hydrolase, EC 3.2.2.8
   H2O + Inosine => Hypoxanthine + D-Ribose  (cytosol)

10. Hypoxanthine phosphoribosyltransferase (Hypoxanthine), EC 2.4.2.8
   Hypoxanthine + 5-Phospho-alpha-D-ribose 1-diphosphate => IMP + Diphosphate  (cytosol)
   Genes: WP_029513213.1

11. Purine-nucleoside phosphorylase (Inosine), EC 2.4.2.15
   Inosine + Phosphate <=> Hypoxanthine + Alpha-D-Ribose 1-phosphate  (cytosol)
   Genes: WP_029513453.1 or WP_029513639.1

12. Purine-nucleoside phosphorylase (Deoxyinosine), EC 2.4.2.4
   Deoxyinosine + Phosphate <=> 2-Deoxy-D-ribose 1-phosphate + Hypoxanthine  (cytosol)
   Genes: WP_029513453.1 or WP_029513639.1

13. Deoxyuridine phosphorylase, EC 2.4.2.4
   Deoxyuridine + Phosphate <=> 2-Deoxy-D-ribose 1-phosphate + Uracil  (cytosol)
   Genes: WP_029513453.1 or WP_029513638.1 or WP_029513639.1

14. Purine-nucleoside phosphorylase (Deoxyadenosine), EC 2.4.2.1
   Deoxyadenosine + Phosphate <=> 2-Deoxy-D-ribose 1-phosphate + Adenine  (cytosol)
   Genes: WP_029513453.1 or WP_029513639.1

15. Purine-nucleoside phosphorylase (Deoxyguanosine), EC 2.4.2.4
   Deoxyguanosine + Phosphate <=> 2-Deoxy-D-ribose 1-phosphate + Guanine  (cytosol)
   Genes: WP_029513453.1 or WP_029513639.1

16. Thymidine phosphorylase, EC 2.4.2.4
   Phosphate + Thymidine <=> 2-Deoxy-D-ribose 1-phosphate + Thymine  (cytosol)
   Genes: WP_029513638.1

17. Guanine phosphoribosyltransferase, EC 2.4.2.8
   Guanine + 5-Phospho-alpha-D-ribose 1-diphosphate => GMP + Diphosphate  (cytosol)
   Genes: WP_029513213.1 or WP_029513696.1

18. Guanylate kinase (GMP:ATP), EC 2.7.4.8
   ATP + GMP <=> ADP + GDP  (cytosol)
   Genes: WP_029513376.1

19. 5'-nucleotidase (GMP), EC 3.1.3.5
   GMP + H2O => Guanosine + Phosphate  (cytosol)
   Genes: WP_029513800.1

20. Purine-nucleoside phosphorylase (Guanosine), EC 2.4.2.15
   Guanosine + Phosphate <=> Guanine + Alpha-D-Ribose 1-phosphate  (cytosol)
   Genes: WP_029513453.1 or WP_029513639.1

21. Purine-nucleoside phosphorylase (Adenosine), EC 2.4.2.1
   Adenosine + Phosphate <=> Adenine + Alpha-D-Ribose 1-phosphate  (cytosol)
   Genes: WP_029513453.1 or WP_029513639.1

22. Adenine phosphoribosyltransferase, EC 2.4.2.8
   Adenine + 5-Phospho-alpha-D-ribose 1-diphosphate => AMP + Diphosphate  (cytosol)
   Genes: WP_029513696.1

23. Purine-nucleoside phosphorylase (Xanthosine), EC 2.4.2.1
   Phosphate + Xanthosine <=> Alpha-D-Ribose 1-phosphate + Xanthine  (cytosol)
   Genes: WP_029513639.1

24. Pyrimidine-nucleoside phosphorylase (uracil), EC 2.4.2.3
   Phosphate + Uridine <=> Alpha-D-Ribose 1-phosphate + Uracil  (cytosol)
   Genes: WP_029513638.1

25. Uracil phosphoribosyltransferase, EC 2.4.2.9
   5-Phospho-alpha-D-ribose 1-diphosphate + Uracil => Diphosphate + UMP  (cytosol)
   Genes: WP_029513193.1

26. 5'-nucleotidase (UMP), EC 3.1.3.5
   H2O + UMP => Phosphate + Uridine  (cytosol)
   Genes: WP_029513800.1

27. UMP kinase, EC 2.7.4.4
   ATP + UMP <=> ADP + UDP  (cytosol)
   Genes: WP_029513290.1 or WP_029513468.1

28. Nucleoside-diphosphate kinase (ATP:GDP), EC 2.7.4.6
   ATP + GDP <=> ADP + GTP  (cytosol)

29. Nucleoside-diphosphate kinase (ATP:UDP), EC 2.7.4.6
   ATP + UDP <=> ADP + UTP  (cytosol)

30. Ribonucleoside triphosphate reductase  UTP, EC 1.17.4.2
   Reduced thioredoxin + UTP => DUTP + H2O + Oxidized thioredoxin  (cytosol)
   Genes: WP_029513678.1

31. DUTP diphosphatase, EC 3.6.1.23
   DUTP + H2O => DUMP + H+ + Diphosphate  (cytosol)

32. 5'-nucleotidase (dUMP), EC 3.1.3.89
   DUMP + H2O => Deoxyuridine + Phosphate  (cytosol)
   Genes: WP_029513800.1

33. Deoxyuridine kinase (ATP:Deoxyuridine), EC 2.7.1.21
   ATP + Deoxyuridine => ADP + DUMP + H+  (cytosol)
   Genes: WP_029513587.1

34. Uridylate kinase (dUMP), EC 2.7.4.9
   ATP + DUMP <=> ADP + DUDP  (cytosol)
   Genes: WP_029513135.1 or WP_029513290.1 or WP_029513468.1

35. Nucleoside-diphosphate kinase (ATP:dUDP), EC 2.7.4.6
   ATP + DUDP <=> ADP + DUTP  (cytosol)

36. Nicotinate-nucleotide adenylyltransferase, EC 2.7.7.18
   ATP + H+ + Nicotinate D-ribonucleotide <=> Deamino-NAD+ + Diphosphate  (cytosol)
   Genes: WP_029513253.1

37. 5'-nucleotidase (XMP), EC 3.1.3.5
   H2O + Xanthosine 5'-phosphate => Phosphate + Xanthosine  (cytosol)
   Genes: WP_029513800.1

38. 5'-nucleotidase (dCMP), EC 3.1.3.89
   DCMP + H2O => Deoxycytidine + Phosphate  (cytosol)
   Genes: WP_029513800.1

39. Deoxycytidine deaminase, EC 3.5.4.5
   Deoxycytidine + H+ + H2O => Deoxyuridine + Ammonium  (cytosol)
   Genes: WP_029513161.1

40. 5'-nucleotidase (CMP), EC 3.1.3.91
   CMP + H2O => Cytidine + Phosphate  (cytosol)
   Genes: WP_029513800.1

41. Cytidine deaminase, EC 3.5.4.5
   Cytidine + H+ + H2O => Ammonium + Uridine  (cytosol)
   Genes: WP_029513161.1

42. 5'-nucleotidase (dAMP), EC 3.1.3.89
   DAMP + H2O => Deoxyadenosine + Phosphate  (cytosol)
   Genes: WP_029513800.1

43. Deoxyadenosine deaminase, EC 3.5.4.4
   Deoxyadenosine + H+ + H2O => Deoxyinosine + Ammonium  (cytosol)

44. 5'-nucleotidase (AMP), EC 3.1.3.5
   AMP + H2O => Adenosine + Phosphate  (cytosol)
   Genes: WP_029513800.1

45. Adenosine kinase, EC 2.7.1.74
   Adenosine + ATP => ADP + AMP + H+  (cytosol)
   Genes: WP_029513455.1

46. 5'-nucleotidase (dGMP), EC 3.1.3.89
   DGMP + H2O => Deoxyguanosine + Phosphate  (cytosol)
   Genes: WP_029513800.1

47. Nucleoside-triphosphatase (ITP), EC 3.6.1.5
   H2O + ITP => H+ + IDP + Phosphate  (cytosol)
   Genes: WP_029513379.1

48. Nucleoside-triphosphatase (GTP), EC 3.6.5.6
   GTP + H2O => GDP + H+ + Phosphate  (cytosol)
   Genes: WP_029513379.1

49. Nucleoside-triphosphatase (CTP), EC 3.6.1.5
   CTP + H2O => CDP + H+ + Phosphate  (cytosol)
   Genes: WP_029513379.1

50. Ribonucleoside-diphosphate reductase (ADP), EC 1.17.4.1
   ADP + Reduced thioredoxin => DADP + H2O + Oxidized thioredoxin  (cytosol)
   Genes: WP_029513678.1

51. Ribonucleoside-diphosphate reductase (GDP), EC 1.17.4.1
   GDP + Reduced thioredoxin => DGDP + H2O + Oxidized thioredoxin  (cytosol)
   Genes: WP_029513678.1

52. Ribonucleoside-diphosphate reductase (UDP), EC 1.17.4.1
   Reduced thioredoxin + UDP => DUDP + H2O + Oxidized thioredoxin  (cytosol)
   Genes: WP_029513678.1

53. Ribonucleoside triphosphate reductase  ATP, EC 1.17.4.2
   ATP + Reduced thioredoxin => DATP + H2O + Oxidized thioredoxin  (cytosol)
   Genes: WP_029513678.1

54. Ribonucleoside triphosphate reductase  GTP, EC 1.17.4.2
   GTP + Reduced thioredoxin => DGTP + H2O + Oxidized thioredoxin  (cytosol)
   Genes: WP_029513678.1

55. Ribonucleoside triphosphate reductase  CTP, EC 1.17.4.2
   CTP + Reduced thioredoxin => DCTP + H2O + Oxidized thioredoxin  (cytosol)
   Genes: WP_029513678.1

56. DTMP kinase, EC 2.7.4.9
   ATP + DTMP <=> ADP + DTDP  (cytosol)
   Genes: WP_029513135.1

57. Nucleoside-diphosphate kinase (ATP:dTDP), EC 2.7.4.6
   ATP + DTDP <=> ADP + DTTP  (cytosol)

58. 5'-nucleotidase (dTMP), EC 3.1.3.89
   DTMP + H2O => Phosphate + Thymidine  (cytosol)
   Genes: WP_029513800.1

59. Thymidine kinase (ATP:thymidine), EC 2.7.1.21
   ATP + Thymidine => ADP + DTMP + H+  (cytosol)
   Genes: WP_029513587.1